Fluorobenzoate degradation - Pendulispora brunnea
KEGG pathway pbru00364
Organism: Pendulispora brunnea (Prokaryotes > Bacteria > Myxococcota > Pendulispora)
The steps and any description are KEGG's general ones. This genome's genes are matched to them by orthology.
Only part of this genome's gene assignments is listed here.
Class: Metabolism > Xenobiotics biodegradation and metabolism

[Reactions]
- Bromoxynil => 3,5-Dibromo-4-hydroxybenzamide. Bromoxynil + H2O <=> 3,5-Dibromo-4-hydroxybenzamide (R07780, EC 4.2.1.84). Catalysed by nitrile hydratase subunit alpha: nthA (LZC95_32035).
